Vitamins and Cofactor Biosynthesis in Micromonospora sediminicola DSM 45794
Subsystem of EMBL GEMs Micromonospora sediminicola DSM 45794, a genome-scale metabolic model of Micromonospora sediminicola DSM 45794. It holds 10 reactions and 8 genes.
The model file names no subsystems; reactions are grouped by the subsystem or pathway that their identifiers have in BiGG, VMH, KEGG or MetaCyc, so a group may be only a fragment of its pathway.

- CoA + H2O => 2 H+ + Pantetheine 4'-phosphate + Adenosine 3',5'-bisphosphate in the cytosol. Acyl Carrier Protein Synthase (EC 3.6.1.-), encoded by WP_091568610.1.
- Chorismate + H+ + IMP + Phosphoenolpyruvate => CO2 + 2 Phosphate + Pyruvate + Futalosine in the cytosol. Futalosine synthase, encoded by WP_091565178.1.
- H2O + Futalosine => Hypoxanthine + De-hypoxanthine futalosine in the cytosol. Futalosine hydrolase (EC 3.2.2.26), no gene assigned.
- 2 S-Adenosyl-L-methionine + 2 Flavodoxin reduced + De-hypoxanthine futalosine => 2 5'-Deoxyadenosine + 2 Flavodoxin semi oxidized + 2 L-Methionine + Cyclic de-hypoxanthine futalosine in the cytosol. Dehypoxanthinylfutalosine cyclase, encoded by WP_091565144.1 or WP_091565229.1.
- Cyclic de-hypoxanthine futalosine => 1,4-Dihydroxy-2-naphthoate + D-Glyceraldehyde in the cytosol. 1,4-dihydroxy-6-naphthoate synthase, encoded by WP_091584294.1.
- 4-Amino-5-hydroxymethyl-2-methylpyrimidine + CTP => 4-Amino-2-methyl-5-phosphomethylpyrimidine + CDP + H+ in the cytosol. Hydroxymethylpyrimidine kinase (CTP), encoded by WP_091570148.1.
- 4-Amino-5-hydroxymethyl-2-methylpyrimidine + UTP => 4-Amino-2-methyl-5-phosphomethylpyrimidine + H+ + UDP in the cytosol. Hydroxymethylpyrimidine kinase (UTP), encoded by WP_091570148.1.
- 4-Amino-5-hydroxymethyl-2-methylpyrimidine + GTP => 4-Amino-2-methyl-5-phosphomethylpyrimidine + GDP + H+ in the cytosol. Hydroxymethylpyrimidine kinase (GTP), encoded by WP_091570148.1.
- 2-C-methyl-D-erythritol 2,4-cyclodiphosphate + H+ + Ferredoxin (reduced form 4:2) => 1-hydroxy-2-methyl-2-(E)-butenyl 4-diphosphate + H2O + Ferredoxin (oxidized form 4:2) in the cytosol. 2C-methyl-D-erythritol 2,4 cyclodiphosphate dehydratase, encoded by WP_091580121.1.
- D-4'-Phosphopantothenate + CTP + L-Cysteine => N-((R)-4-Phosphopantothenoyl)-L-cysteine + CDP + H+ + Phosphate in the cytosol. Phosphopantothenate-cysteine ligase (EC 6.3.2.5), encoded by WP_091578022.1.